Drug metabolism in Escherichia coli 536A (part 1 of 2)
Subsystem of AGORA2 Escherichia coli 536A, a genome-scale metabolic model of Escherichia coli 536A, version 2.01. It holds 184 reactions and 5 genes.

1. 1-hydroxy S-ibuprofen beta-glucuronidase (1HIBUP_S_GLCAASE)
   1-hydroxy S-ibuprofen-glucuronide + H2O => 1-hydroxy S-ibuprofen + D-glucuronate + H+  (cytosol)
   Genes: 562.374.4414_56.peg or 562.374.4415_56.peg

2. 1-OH-midazolam-glucuronide beta-glucuronidase (1HMDGLUC_GLCAASE)
   1-OH-midazolam-glucuronide + H2O => 1-OH-midazolam + D-glucuronate  (cytosol)
   Genes: 562.374.4414_56.peg or 562.374.4415_56.peg

3. 2-hydroxy-atorvastatin-acyl-glucuronide beta-glucuronidase (2HATVACIDGLUC_GLCAASE)
   2-hydroxy-atorvastatin-acyl-glucuronide + H2O => 2-hydroxy-atorvastatin-acid / ortho-hydroxy-atorvastatin acid + D-glucuronate + H+  (cytosol)
   Genes: 562.374.4414_56.peg or 562.374.4415_56.peg

4. 2-hydroxy-atorvastatin-lactone-glucuronide beta-glucuronidase (2HATVLACGLUC_GLCAASE)
   2-hydroxy-atorvastatin-lactone-glucuronide + H2O => 2-hydroxy-atorvastatin-lactone / ortho-hydroxy-atorvastatin lactone + D-glucuronate  (cytosol)
   Genes: 562.374.4414_56.peg or 562.374.4415_56.peg

5. 2-hydroxy-S-ibuprofen beta-glucuronidase (2HIBUP_S_GLCAASE)
   2-hydroxy S-ibuprofen-glucuronide + H2O => 2-hydroxy-S-ibuprofen + D-glucuronate + H+  (cytosol)
   Genes: 562.374.4414_56.peg or 562.374.4415_56.peg

6. 2-Hydroxy Carbamazepine Glucuronide beta-glucuronidase (2OH_CBZ_GLC_GLCAASE)
   2-Hydroxy Carbamazepine Glucuronide + H2O => 2-Hydroxycarbamazepine + D-glucuronate  (cytosol)
   Genes: 562.374.4414_56.peg or 562.374.4415_56.peg

7. 2-Hydroxymetronidazole Glucuronide beta-glucuronidase (2OH_MTZ_GLC_GLCAASE)
   2-Hydroxymetronidazole Glucuronide + H2O => 2-Hydroxymetronidazole + D-glucuronate  (cytosol)
   Genes: 562.374.4414_56.peg or 562.374.4415_56.peg

8. 3-hydroxy S-ibuprofen beta-glucuronidase (3HIBUP_S_GLCAASE)
   3-hydroxy S-ibuprofen-glucuronide + H2O => 3-hydroxy S-ibuprofen + D-glucuronate + H+  (cytosol)
   Genes: 562.374.4414_56.peg or 562.374.4415_56.peg

9. 3-Hydroxy Carbamazepine Glucuronide beta-glucuronidase (3OH_CBZ_GLC_GLCAASE)
   3-Hydroxy Carbamazepine Glucuronide + H2O => 3-Hydroxycarbamazepine + D-glucuronate  (cytosol)
   Genes: 562.374.4414_56.peg or 562.374.4415_56.peg

10. 3-Hydroxydesloratadine Glucuronide beta-glucuronidase (3OH_DLOR_GLC_GLCAASE)
   3-Hydroxydesloratadine Glucuronide + H2O => 3-Hydroxydesloratadine + D-glucuronate  (cytosol)
   Genes: 562.374.4414_56.peg or 562.374.4415_56.peg

11. 3-Hydroxy N-Desethylamiodarone Glucuronide (3-Hydroxy_MDEA_Glc) (M15) beta-glucuronidase (3OH_MDEA_GLC_GLCAASE)
   3-Hydroxy N-Desethylamiodarone Glucuronide (3-Hydroxy_MDEA_Glc) (M15) + H2O => 3-Hydroxy N-Desethylamiodarone (3-Hydroxy_MDEA) (M8) + D-glucuronate  (cytosol)
   Genes: 562.374.4414_56.peg or 562.374.4415_56.peg

12. 3-Hydroxymorphinan O-Glucuronide beta-glucuronidase (3OH_MXN_GLC_GLCAASE)
   3-Hydroxymorphinan O-Glucuronide + H2O => 3-Hydroxymorphinan + D-glucuronate  (cytosol)
   Genes: 562.374.4414_56.peg or 562.374.4415_56.peg

13. 4-Dehydroxytempol 1-O-Glucuronide beta-glucuronidase (4DH_TPNO_1GLC_GLCAASE)
   4-Dehydroxytempol 1-O-Glucuronide + H2O => 4-Dehydroxytempol + D-glucuronate + H+  (cytosol)
   Genes: 562.374.4414_56.peg or 562.374.4415_56.peg

14. 4-OH-midazolam-glucuronide beta-glucuronidase (4HMDGLUC_GLCAASE)
   4-OH-midazolam-glucuronide + H2O => 4-OH-midazolam + D-glucuronate  (cytosol)
   Genes: 562.374.4414_56.peg or 562.374.4415_56.peg

15. 4-Hydroxydiclofenac Glucuronide beta-glucuronidase (4OH_DCF_GLC_GLCAASE)
   4-Hydroxydiclofenac Glucuronide + H2O => 4-Hydroxydiclofenac + D-glucuronate + H+  (cytosol)
   Genes: 562.374.4414_56.peg or 562.374.4415_56.peg

16. 4-Hydroxybenzyl Ketoprofen Glucuronide beta-glucuronidase (4OH_KP_GLC_GLCAASE)
   4-Hydroxybenzyl Ketoprofen Glucuronide + H2O => 4-Hydroxybenzyl Ketoprofen + D-glucuronate + H+  (cytosol)
   Genes: 562.374.4414_56.peg or 562.374.4415_56.peg

17. 4-Hydroxy Levamisole Glucuronide beta-glucuronidase (4OH_LEVOLE_GLC_GLCAASE)
   4-Hydroxy Levamisole Glucuronide + H2O => 4-Hydroxy Levamisole (M1) + D-glucuronate  (cytosol)
   Genes: 562.374.4414_56.peg or 562.374.4415_56.peg

18. 4-Hydroxymethamphetamine Glucuronide beta-glucuronidase (4OH_METH_GLC_GLCAASE)
   4-Hydroxymethamphetamine Glucuronide + H2O => 4-Hydroxymethamphetamine + D-glucuronate + H+  (cytosol)
   Genes: 562.374.4414_56.peg or 562.374.4415_56.peg

19. 4-Hydroxypropranolol Glucuronide beta-glucuronidase (4OH_PROPL_GLC_GLCAASE)
   4-Hydroxypropranolol Glucuronide + H2O => 4-Hydroxypropanolol + D-glucuronate  (cytosol)
   Genes: 562.374.4414_56.peg or 562.374.4415_56.peg

20. 4-Hydroxy Triazolam Glucuronide beta-glucuronidase (4OH_TRZ_GLC_GLCAASE)
   4-Hydroxy Triazolam Glucuronide + H2O => 4-Hydroxytriazolam + D-glucuronate  (cytosol)
   Genes: 562.374.4414_56.peg or 562.374.4415_56.peg

21. 4-Hydroxyvoriconazole Glucuronide beta-glucuronidase (4OH_VCZ_GLC_GLCAASE)
   4-Hydroxyvoriconazole Glucuronide + H2O => 4-Hydroxyvoriconazole + D-glucuronate + H+  (cytosol)
   Genes: 562.374.4414_56.peg or 562.374.4415_56.peg

22. 5-hydroxy-fluvastatin-glucuronide beta-glucuronidase (5OHFVSGLU_GLCAASE)
   5-hydroxy-fluvastatin-glucuronide + H2O => 5-hydroxy-fluvastatin + D-glucuronate  (cytosol)
   Genes: 562.374.4414_56.peg or 562.374.4415_56.peg

23. 5-Hydroxy-Sulfapyridine-O-Glucuronide beta-glucuronidase (5OH_SULFP_GLC_GLCAASE)
   5-Hydroxy-Sulfapyridine-O-Glucuronide + H2O => 5-Hydroxy-Sulfapyridine + D-glucuronate + H+  (cytosol)
   Genes: 562.374.4414_56.peg or 562.374.4415_56.peg

24. 6-beta-OH-gliclazide-glucuronide beta-glucuronidase (6BHGLZGLC_GLCAASE)
   6-beta-OH-gliclazide-glucuronide + H2O => 6-beta-OH-gliclazide + D-glucuronate  (cytosol)
   Genes: 562.374.4414_56.peg or 562.374.4415_56.peg

25. 6-hydroxy-fluvastatin-glucuronide beta-glucuronidase (6OHFVSGLU_GLCAASE)
   6-hydroxy-fluvastatin-glucuronide + H2O => 6-hydroxy-fluvastatin + D-glucuronate  (cytosol)
   Genes: 562.374.4414_56.peg or 562.374.4415_56.peg

26. 7-beta-OH-gliclazide beta-glucuronidase (7BHGLZ_GLCAASE)
   7-beta-OH-gliclazide-glucuronide + H2O => 7-beta-OH-gliclazide + D-glucuronate  (cytosol)
   Genes: 562.374.4414_56.peg or 562.374.4415_56.peg

27. 7-hydroxy-Efavirenz Glucuronide beta-glucuronidase (7OH_EFV_GLC_GLCAASE)
   7-hydroxy-Efavirenz Glucuronide + H2O => 7-hydroxy-Efavirenz + D-glucuronate + H+  (cytosol)
   Genes: 562.374.4414_56.peg or 562.374.4415_56.peg

28. 8 14-Dihydroxyefavirenz Glucuronide beta-glucuronidase (814DIOH_EFV_GLC_GLCAASE)
   8,14-Dihydroxyefavirenz Glucuronide + H2O => 8,14-Dihydroxyefavirenz + D-glucuronate + H+  (cytosol)
   Genes: 562.374.4414_56.peg or 562.374.4415_56.peg

29. 8-hydroxy-Efavirenz Glucuronide beta-glucuronidase (8OH_EFV_GLC_GLCAASE)
   8-hydroxy-Efavirenz Glucuronide + H2O => 8-hydroxy-Efavirenz + D-glucuronate + H+  (cytosol)
   Genes: 562.374.4414_56.peg or 562.374.4415_56.peg

30. 5-aminosalicylic acid acetylation (AC5ASAc)
   5-Aminosalicylic Acid (Mesalamine) + Acetyl-CoA => N-Acetyl-5-Aminosalicylic Acid + CoA  (cytosol)
   Genes: 562.374.2353_48.peg or 562.374.2354_48.peg

31. Acetaminophen glucuronide beta-glucuronidase (ACMPGLU_GLCAASE)
   Acetaminophen glucuronide + H2O => acetaminophen/ paracetamol + D-glucuronate  (cytosol)
   Genes: 562.374.4414_56.peg or 562.374.4415_56.peg

32. Acetaminophen Glucuronide beta-glucuronidase (ACMP_GLC_GLCAASE)
   Acetaminophen Glucuronide + H2O => acetaminophen/ paracetamol + D-glucuronate  (cytosol)
   Genes: 562.374.4414_56.peg or 562.374.4415_56.peg

33. Acetyl 4-Aminobenzoylglycine Glucuronide beta-glucuronidase (AC_AMN_B_GLY_GLC_GLCAASE)
   Acetyl 4-Aminobenzoylglycine Glucuronide + H2O => Acetyl 4-Aminobenzoylglycine + D-glucuronate  (cytosol)
   Genes: 562.374.4414_56.peg or 562.374.4415_56.peg

34. Glycerone Phosphate Phosphohydrolase (Fostamatinib), periplasmatic (ALKP_R788epp)
   O2 [periplasm] + R788 (Fostamatinib) [periplasm] => CO2 [periplasm] + H+ [cytosol] + phosphate [cytosol] + R406 [periplasm]

35. 4-Hydroxyalprazolam Glucuronide beta-glucuronidase (ALPZ_4OH_GLC_GLCAASE)
   4-Hydroxyalprazolam Glucuronide + H2O => 4-Hydroxyalprazolam + D-glucuronate  (cytosol)
   Genes: 562.374.4414_56.peg or 562.374.4415_56.peg

36. Alpha-Hydroxyalprazolam Glucuronide beta-glucuronidase (ALPZ_AOH_GLC_GLCAASE)
   Alpha-Hydroxyalprazolam Glucuronide + H2O => Alpha-Hydroxyalprazolam + D-glucuronate  (cytosol)
   Genes: 562.374.4414_56.peg or 562.374.4415_56.peg

37. Desmethylalfentanil Glucuronide (AM14 Glucuronide) beta-glucuronidase (AM14_GLC_GLCAASE)
   Desmethylalfentanil Glucuronide (AM14 Glucuronide) + H2O => Desmethylalfentanil (AM14) + D-glucuronate + H+  (cytosol)
   Genes: 562.374.4414_56.peg or 562.374.4415_56.peg

38. AM1c-glucuronide (cyclosporine) beta-glucuronidase (AM1CGLC_GLCAASE)
   AM1c-glucuronide (cyclosporine) + H2O => AM1c (cyclosporine) + D-glucuronate  (cytosol)
   Genes: 562.374.4414_56.peg or 562.374.4415_56.peg

39. N-(4-Hydroxyphenyl)Propanamide Glucuronide (AM5 Glucuronide) beta-glucuronidase (AM5_GLC_GLCAASE)
   N-(4-Hydroxyphenyl)Propanamide Glucuronide (AM5 Glucuronide) + H2O => N-(4-Hydroxyphenyl)Propanamide (AM5) + D-glucuronate + H+  (cytosol)
   Genes: 562.374.4414_56.peg or 562.374.4415_56.peg

40. Desmethylnoralfentanil Glucuronide (AM6 Glucuronide) beta-glucuronidase (AM6_GLC_GLCAASE)
   Desmethylnoralfentanil Glucuronide (AM6 Glucuronide) + H2O => Desmethylnoralfentanil (AM6) + D-glucuronate + H+  (cytosol)
   Genes: 562.374.4414_56.peg or 562.374.4415_56.peg

41. Carboxylamiodarone Glucuronide (M19) beta-glucuronidase (AMIO_C_GLC_GLCAASE)
   Carboxylamiodarone Glucuronide (M19) + H2O => Carboxylamiodarone (M12) + D-glucuronate + H+  (cytosol)
   Genes: 562.374.4414_56.peg or 562.374.4415_56.peg

42. Amiodarone Glucuronide (M16) beta-glucuronidase (AMIO_GLC_GLCAASE)
   Amiodarone Glucuronide (M16) + H2O => Amiodarone + D-glucuronate + H+  (cytosol)
   Genes: 562.374.4414_56.peg or 562.374.4415_56.peg

43. Amantadine M6 Glucuronide beta-glucuronidase (AMNTD_M6_GLC_GLCAASE)
   Amantadine M6 Glucuronide + H2O => Oxidation Product Of M3 M6 + D-glucuronate  (cytosol)
   Genes: 562.374.4414_56.peg or 562.374.4415_56.peg

44. 4-Aminobenzoylglycine Glucuronide beta-glucuronidase (AMN_B_GLY_GLC_GLCAASE)
   4-Aminobenzoylglycine Glucuronide + H2O => 4-Aminobenzoylglycine + D-glucuronate  (cytosol)
   Genes: 562.374.4414_56.peg or 562.374.4415_56.peg

45. atorvastatin-acyl-glucuronide / G2 beta-glucuronidase (ATVACYLGLUC_GLCAASE)
   atorvastatin-acyl-glucuronide / G2 => atorvastatin-lactone + D-glucuronate  (cytosol)
   Genes: 562.374.4414_56.peg or 562.374.4415_56.peg

46. atorvastatin-ether-glucuronide -G1 beta-glucuronidase (ATVETHGLUC_GLCAASE)
   atorvastatin-ether-glucuronide -G1 + 2 H2O => atorvastatin-acid + 2 D-glucuronate  (cytosol)
   Genes: 562.374.4414_56.peg or 562.374.4415_56.peg

47. atorvastatin-lactone-ether-glucuronide / G3 beta-glucuronidase (ATVLACGLUC_GLCAASE)
   atorvastatin-lactone-ether-glucuronide / G3 + H2O => atorvastatin-lactone + D-glucuronate  (cytosol)
   Genes: 562.374.4414_56.peg or 562.374.4415_56.peg

48. Bis-(P-Hydroxy-Phenyl)-Pyridyl-2-Methane Glucuronide beta-glucuronidase (BHPM_GLC_GLCAASE)
   Bis-(P-Hydroxy-Phenyl)-Pyridyl-2-Methane Glucuronide + H2O => (Bis-(P-Hydroxyphenyl)-Pyridyl-2-Methane + D-glucuronate + H+  (cytosol)
   Genes: 562.374.4414_56.peg or 562.374.4415_56.peg

49. BILR M10 beta-glucuronidase (BILR_M10_GLCAASE)
   BILR M10 + H2O => BILR 355 + D-glucuronate + H+  (cytosol)
   Genes: 562.374.4414_56.peg or 562.374.4415_56.peg

50. BILR M12 beta-glucuronidase (BILR_M12_GLCAASE)
   BILR M12 + H2O => BILR M7 + D-glucuronate + H+  (cytosol)
   Genes: 562.374.4414_56.peg or 562.374.4415_56.peg

51. BILR M15 beta-glucuronidase (BILR_M15_GLCAASE)
   BILR M15 + H2O => BILR M14 + D-glucuronate + H+  (cytosol)
   Genes: 562.374.4414_56.peg or 562.374.4415_56.peg

52. BILR M16 beta-glucuronidase (BILR_M16_GLCAASE)
   BILR M16 + H2O => BILR 355 + D-glucuronate + H+  (cytosol)
   Genes: 562.374.4414_56.peg or 562.374.4415_56.peg

53. Bosentan Glucuronide beta-glucuronidase (BSN_GLC_GLCAASE)
   Bosentan Glucuronide + H2O => Bosentan + D-glucuronate + H+  (cytosol)
   Genes: 562.374.4414_56.peg or 562.374.4415_56.peg

54. Benzoic Acid Glucuronide beta-glucuronidase (BZ_GLC_GLCAASE)
   Benzoic Acid Glucuronide + H2O => benzoate + D-glucuronate + H+  (cytosol)
   Genes: 562.374.4414_56.peg or 562.374.4415_56.peg

55. Chloramphenicol Microbiota nitroreduction, periplasmatic (CAP_NRepp)
   Chloramphenicol [periplasm] + H+ [cytosol] + NADPH [cytosol] <=> H2O [cytosol] + NADP+ [cytosol] + Nitrosochloramphenicol [periplasm]

56. S-carboxy ibuprofen beta-glucuronidase (CARIBUP_S_GLCAASE)
   S-carboxy ibuprofen glucuronide + H2O => S-carboxy ibuprofen + D-glucuronate + H+  (cytosol)
   Genes: 562.374.4414_56.peg or 562.374.4415_56.peg

57. Carbamazepine Glucuronide beta-glucuronidase (CBZ_GLC_GLCAASE)
   Carbamazepine Glucuronide + H2O => Carbamazepine + D-glucuronate  (cytosol)
   Genes: 562.374.4414_56.peg or 562.374.4415_56.peg

58. Cytochrome Cbb3 oxidase (Ubiquinol), periplasmatic (CCOuqpp)
   4 H+ [cytosol] + 0.5 O2 [cytosol] + Ubiquinol-8 [cytosol] => H2O [cytosol] + 4 H+ [periplasm] + Ubiquinone-8 [cytosol]

59. CD6168 Glucuronide beta-glucuronidase (CD6168_GLC_GLCAASE)
   CD6168 Glucuronide + H2O => CD6168 + D-glucuronate + 2 H+  (cytosol)
   Genes: 562.374.4414_56.peg or 562.374.4415_56.peg

60. Chloramphenicol 3-Glucuronide beta-glucuronidase (CHLPHNCL_GLC_GLCAASE)
   Chloramphenicol 3-Glucuronide + H2O => Chloramphenicol + D-glucuronate  (cytosol)
   Genes: 562.374.4414_56.peg or 562.374.4415_56.peg

61. Carboxycelecoxib Glucuronide beta-glucuronidase (CLCXB_C_GLC_GLCAASE)
   Carboxycelecoxib Glucuronide + H2O => Carboxycelecoxib + D-glucuronate + H+  (cytosol)
   Genes: 562.374.4414_56.peg or 562.374.4415_56.peg

62. Celecoxib Glucuronide beta-glucuronidase (CLCXB_GLC_GLCAASE)
   Celecoxib Glucuronide + H2O => Celecoxib + D-glucuronate  (cytosol)
   Genes: 562.374.4414_56.peg or 562.374.4415_56.peg

63. Clopidogrel Acyl-Beta-D-Glucuronide beta-glucuronidase (CLOBI_GLC_GLCAASE)
   Clopidogrel Acyl-Beta-D-Glucuronide + H2O => Clopidogrel Carboxylic Acid + D-glucuronate  (cytosol)
   Genes: 562.374.4414_56.peg or 562.374.4415_56.peg

64. cerivastatin-M1-glucuronide beta-glucuronidase (CVM1GLUC_GLCAASE)
   cerivastatin-M1-glucuronide + H2O => cerivastatin-M1 + D-glucuronate  (cytosol)
   Genes: 562.374.4414_56.peg or 562.374.4415_56.peg

65. cerivastatin-M23-glucuronide beta-glucuronidase (CVM23GLUC_GLCAASE)
   cerivastatin-M23-glucuronide + H2O => cerivastatin-M23 + D-glucuronate  (cytosol)
   Genes: 562.374.4414_56.peg or 562.374.4415_56.peg

66. Clonazepam Microbiota nitroreduction, periplasmatic (CZP_NRepp)
   Clonazepam [periplasm] + 3 H+ [cytosol] + 3 NADPH [cytosol] <=> 7-Aminoclonazepam [periplasm] + 2 H2O [cytosol] + 3 NADP+ [cytosol]

67. Deaminated Amiodarone Glucuronide (M14) beta-glucuronidase (DAA_GLC_GLCAASE)
   Deaminated Amiodarone Glucuronide (M14) + H2O => Deaminated Amiodarone (M5) + D-glucuronate  (cytosol)
   Genes: 562.374.4414_56.peg or 562.374.4415_56.peg

68. Diclofenac Acyl Glucuronide beta-glucuronidase (DCF_GLC_GLCAASE)
   Diclofenac Acyl Glucuronide + H2O => Diclofenac + D-glucuronate + H+  (cytosol)
   Genes: 562.374.4414_56.peg or 562.374.4415_56.peg

69. Di-N-Desethylamiodarone Glucuronide Conjugate (DDEA_Glc) beta-glucuronidase (DDEA_GLC_GLCAASE)
   Di-N-Desethylamiodarone Glucuronide Conjugate (DDEA_Glc) + H2O => Di-N-Desethylamiodarone (DDEA) + D-glucuronate  (cytosol)
   Genes: 562.374.4414_56.peg or 562.374.4415_56.peg

70. Desmethylastemozole Glucuronide beta-glucuronidase (DES_ASTZL_GLC_GLCAASE)
   Desmethylastemozole Glucuronide + H2O => Desmethylastemizole + D-glucuronate  (cytosol)
   Genes: 562.374.4414_56.peg or 562.374.4415_56.peg

71. Digoxin 16-Glucuronide beta-glucuronidase (DIGOXIN_GLC_GLCAASE)
   Digoxin 16-Glucuronide + H2O => Digoxin + D-glucuronate + H+  (cytosol)
   Genes: 562.374.4414_56.peg or 562.374.4415_56.peg

72. Deleobuvir Glucuronide beta-glucuronidase (DLB_GLC_GLCAASE)
   Deleobuvir Glucuronide + H2O => Deleobuvir + D-glucuronate + 2 H+  (cytosol)
   Genes: 562.374.4414_56.peg or 562.374.4415_56.peg

73. Donepezil Metabolite M11 beta-glucuronidase (DNPZ_M11_GLCAASE)
   Donepezil Metabolite M11 + H2O => 6-O-Desmethyldonepezil + D-glucuronate  (cytosol)
   Genes: 562.374.4414_56.peg or 562.374.4415_56.peg

74. Donepezil Metabolite M12 beta-glucuronidase (DNPZ_M12_GLCAASE)
   Donepezil Metabolite M12 + H2O => 5-O-Desmethyl Donepezil + D-glucuronate  (cytosol)
   Genes: 562.374.4414_56.peg or 562.374.4415_56.peg

75. Donepezil Metabolite M13 beta-glucuronidase (DNPZ_M13_GLCAASE)
   Donepezil Metabolite M13 + H2O => Donepezil Metabolite M9 + D-glucuronate  (cytosol)
   Genes: 562.374.4414_56.peg or 562.374.4415_56.peg

76. Donepezil Metabolite M14 beta-glucuronidase (DNPZ_M14_GLCAASE)
   Donepezil Metabolite M14 + H2O => Donepezil Metabolite M9 + D-glucuronate  (cytosol)
   Genes: 562.374.4414_56.peg or 562.374.4415_56.peg

77. Etravarine Dihydroxylated Glucuronide beta-glucuronidase (DOH_ETR_GLC_GLCAASE)
   Etravarine Dihydroxylated Glucuronide + H2O => Etravarine Dihydroxylated (M4, M5, M6) + D-glucuronate + H+  (cytosol)
   Genes: 562.374.4414_56.peg or 562.374.4415_56.peg

78. Dihydroxyvoriconazole Glucuronide beta-glucuronidase (DOH_VCZ_GLC_GLCAASE)
   Dihydroxyvoriconazole Glucuronide + H2O => Dihydroxyvoriconazole + D-glucuronate + H+  (cytosol)
   Genes: 562.374.4414_56.peg or 562.374.4415_56.peg

79. Dextrorphan O-Glucuronide beta-glucuronidase (DXO_GLC_GLCAASE)
   Dextrorphan O-Glucuronide + H2O => Dextrorphan + D-glucuronate + H+  (cytosol)
   Genes: 562.374.4414_56.peg or 562.374.4415_56.peg

80. Efavirenz Glucuronide beta-glucuronidase (EFV_GLC_GLCAASE)
   Efavirenz Glucuronide + H2O => Efavirenz + D-glucuronate + H+  (cytosol)
   Genes: 562.374.4414_56.peg or 562.374.4415_56.peg

81. Eltrombopag Glucuronide (M2) beta-glucuronidase (ELTR_GLC_GLCAASE)
   Eltrombopag Glucuronide (M2) + H2O => Eltrombopag + D-glucuronate + H+  (cytosol)
   Genes: 562.374.4414_56.peg or 562.374.4415_56.peg

82. Eltrombopag M4 (Glucuronide Conjugate) beta-glucuronidase (ELTR_M4_GLCAASE)
   Eltrombopag M4 (Glucuronide Conjugate) + H2O => D-glucuronate + H+ + Sb_Y (Intermediate Of M4)  (cytosol)
   Genes: 562.374.4414_56.peg or 562.374.4415_56.peg

83. Estradiol-17-glucuronide beta-glucuronidase (ESTRADIOLGLC_GLCAASE)
   17beta-estradiol 3-glucosiduronic acid + H2O => Estradiol c + D-glucuronate + H+  (cytosol)
   Genes: 562.374.4414_56.peg or 562.374.4415_56.peg

84. Estriol-16-glucuronide beta-glucuronidase (ESTRIOLGLC_GLCAASE)
   16-Glucuronide-estriol + H2O => Estriol c + D-glucuronate + H+  (cytosol)
   Genes: 562.374.4414_56.peg or 562.374.4415_56.peg

85. Estrone-3-glucuronide beta-glucuronidase (ESTRONEGLC_GLCAASE)
   estrone 3-glucosiduronic acid + H2O => Estrone cytosol + D-glucuronate + H+  (cytosol)
   Genes: 562.374.4414_56.peg or 562.374.4415_56.peg

86. Ezetimibe Glucuronide beta-glucuronidase (EZTMB_GLC_GLCAASE)
   Ezetimibe Glucuronide + H2O => Ezetimibe + D-glucuronate  (cytosol)
   Genes: 562.374.4414_56.peg or 562.374.4415_56.peg

87. Cytosine Deaminase (5-Fluorocytosine) (FCSND)
   5-Fluorocytosine + H2O + H+ => 5-Fluorouracil + Ammonium  (cytosol)
   Genes: 562.374.1219.peg

88. Cytosine Deaminase (5-Fluorocytosine), periplasmatic (FCSNDepp)
   5-Fluorocytosine + H2O + H+ => 5-Fluorouracil + Ammonium  (periplasm)

89. fluvstatin-glucuronide beta-glucuronidase (FVSGLUC_GLCAASE)
   fluvstatin-glucuronide + H2O => fluvastatin + D-glucuronate  (cytosol)
   Genes: 562.374.4414_56.peg or 562.374.4415_56.peg

90. des-isopropyl-dihydro-fluvastatin-tetranor-glucuronide beta-glucuronidase (FVSTETGLU_GLCAASE)
   des-isopropyl-dihydro-fluvastatin-tetranor-glucuronide + H2O => des-isopropyl-dihydro-fluvastatin-tetranor + D-glucuronate  (cytosol)
   Genes: 562.374.4414_56.peg or 562.374.4415_56.peg

91. Galantamine Glucuronide beta-glucuronidase (GLTMN_GLC_GLCAASE)
   Galantamine Glucuronide + H2O => D-glucuronate + Galantamine  (cytosol)
   Genes: 562.374.4414_56.peg or 562.374.4415_56.peg

92. Gemfibrozil 1-O-Beta-Glucuronide beta-glucuronidase (GMFL_GLC_GLCAASE)
   Gemfibrozil 1-O-Beta-Glucuronide + H2O => D-glucuronate + Gemfibrozil + H+  (cytosol)
   Genes: 562.374.4414_56.peg or 562.374.4415_56.peg

93. M3 Glucuronide beta-glucuronidase (GMFL_MIII_GLC_GLCAASE)
   M3 Glucuronide + H2O => D-glucuronate + Gemfibrozil M3 (Benzoic Acid Metabolite) + H+  (cytosol)
   Genes: 562.374.4414_56.peg or 562.374.4415_56.peg